Amino sugar and nucleotide sugar metabolism - Staphylococcus haemolyticus JCSC1435
KEGG pathway sha00520
Organism: Staphylococcus haemolyticus JCSC1435 (Prokaryotes > Bacteria > Bacilli > Staphylococcus)
Genes are placed on KEGG's reference pathway by orthology. The organism may not use every step.
Class: Metabolism > Glycan biosynthesis and metabolism

UDP-MurNAc biosynthesis, Fru-6P => UDP-MurNAc (module M00995, complete in this genome)
1. D-Fructose 6-phosphate => D-Glucosamine 6-phosphate. L-Glutamine + D-Fructose 6-phosphate <=> L-Glutamate + D-Glucosamine 6-phosphate (R00768, EC 2.6.1.16). Catalysed by glutamine---fructose-6-phosphate transaminase (isomerizing): glmS (SH0880).
2. D-Glucosamine 6-phosphate <=> alpha-D-Glucosamine 1-phosphate. alpha-D-Glucosamine 1-phosphate <=> D-Glucosamine 6-phosphate (R02060, EC 5.4.2.10). Catalysed by phosphoglucosamine mutase: femD (SH0879).
3. alpha-D-Glucosamine 1-phosphate => N-Acetyl-alpha-D-glucosamine 1-phosphate. Acetyl-CoA + alpha-D-Glucosamine 1-phosphate <=> CoA + N-Acetyl-alpha-D-glucosamine 1-phosphate (R05332, EC 2.3.1.157). Catalysed by bifunctional UDP-N-acetylglucosamine pyrophosphorylase / glucosamine-1-phosphate N-acetyltransferase: gcaD (SH2512).
4. N-Acetyl-alpha-D-glucosamine 1-phosphate => UDP-N-acetyl-alpha-D-glucosamine. UTP + N-Acetyl-alpha-D-glucosamine 1-phosphate <=> Diphosphate + UDP-N-acetyl-alpha-D-glucosamine (R00416, EC 2.7.7.23). Catalysed by bifunctional UDP-N-acetylglucosamine pyrophosphorylase / glucosamine-1-phosphate N-acetyltransferase: gcaD.
5. UDP-N-acetyl-alpha-D-glucosamine => UDP-N-acetyl-3-(1-carboxyvinyl)-D-glucosamine. Phosphoenolpyruvate + UDP-N-acetyl-alpha-D-glucosamine <=> UDP-N-acetyl-3-(1-carboxyvinyl)-D-glucosamine + Orthophosphate (R00660, EC 2.5.1.7). Catalysed by UDP-N-acetylglucosamine 1-carboxyvinyltransferase: murZ (SH0911), murA (SH0935).
6. UDP-N-acetyl-3-(1-carboxyvinyl)-D-glucosamine => UDP-N-acetylmuramate. UDP-N-acetylmuramate + NAD+ <=> UDP-N-acetyl-3-(1-carboxyvinyl)-D-glucosamine + NADH + H+ (R03191, EC 1.3.1.98). Catalysed by UDP-N-acetylmuramate dehydrogenase: murB (SH2153). Alternatively: UDP-N-acetylmuramate + NADP+ <=> UDP-N-acetyl-3-(1-carboxyvinyl)-D-glucosamine + NADPH + H+ (R03192, EC 1.3.1.98). Catalysed by UDP-N-acetylmuramate dehydrogenase: murB.

UDP-Glc biosynthesis, Glc => UDP-Glc (module M00549, complete in this genome)
1. alpha-D-Glucose => alpha-D-Glucose 6-phosphate. ATP + alpha-D-Glucose <=> ADP + alpha-D-Glucose 6-phosphate (R01786, EC 2.7.1.2). Catalysed by glucokinase: glcK (SH1369).
2. alpha-D-Glucose 6-phosphate <=> D-Glucose 1-phosphate. D-Glucose 1-phosphate <=> alpha-D-Glucose 6-phosphate (R00959, EC 5.4.2.2). Catalysed by phosphoglucomutase: unnamed protein product (SH0301).
3. D-Glucose 1-phosphate <=> UDP-glucose. UTP + D-Glucose 1-phosphate <=> Diphosphate + UDP-glucose (R00289, EC 2.7.7.9). Catalysed by UTP--glucose-1-phosphate uridylyltransferase: gtaB (SH0579).

Further reactions
  D-Fructose 6-phosphate <=> D-Mannose 6-phosphate. D-Mannose 6-phosphate <=> D-Fructose 6-phosphate (R00772, EC 5.3.1.8). Catalysed by mannose-6-phosphate isomerase: unnamed protein product (SH0891).
  D-Glucosamine 6-phosphate => D-Fructose 6-phosphate. D-Glucosamine 6-phosphate + H2O <=> D-Fructose 6-phosphate + Ammonia (R00765, EC 3.5.99.6). Catalysed by glucosamine-6-phosphate deaminase: unnamed protein product (SH0278).
  UDP-N-acetyl-alpha-D-glucosamine <=> UDP-N-acetyl-D-mannosamine (R00420, EC 5.1.3.14). Catalysed by UDP-N-acetylglucosamine 2-epimerase (non-hydrolysing): mnaA (SH0924).
  N-Acetyl-D-mannosamine 6-phosphate <=> N-Acetyl-D-glucosamine 6-phosphate. N-Acetyl-D-glucosamine 6-phosphate <=> N-Acetyl-D-mannosamine 6-phosphate (R02087, EC 5.1.3.9). Catalysed by N-acylglucosamine-6-phosphate 2-epimerase: unnamed protein product (SH0279).
  N-Acetyl-D-glucosamine 6-phosphate => D-Glucosamine 6-phosphate. N-Acetyl-D-glucosamine 6-phosphate + H2O <=> D-Glucosamine 6-phosphate + Acetate (R02059, EC 3.5.1.25). Catalysed by N-acetylglucosamine-6-phosphate deacetylase: unnamed protein product (SH0276).
  N-Acetyl-D-glucosamine => N-Acetyl-D-glucosamine 6-phosphate. Protein N(pi)-phospho-L-histidine + N-Acetyl-D-glucosamine <=> Protein histidine + N-Acetyl-D-glucosamine 6-phosphate (R05199, EC 2.7.1.193). Catalysed by sugar PTS system EIIA component: SH1484; N-acetylglucosamine PTS system EIICBA or EIICB component: ptaA (SH1198).
  Chitobiose => N-Acetyl-D-glucosamine. Chitobiose + H2O <=> 2 N-Acetyl-D-glucosamine (R00022, EC 3.2.1.52). Catalysed by beta-N-acetylhexosaminidase: unnamed protein product (SH2654).
  N-Acetylmuramic acid 6-phosphate <=> N-Acetyl-D-glucosamine 6-phosphate. (R)-Lactate + N-Acetyl-D-glucosamine 6-phosphate <=> N-Acetylmuramic acid 6-phosphate + H2O (R08555, EC 4.2.1.126). Catalysed by N-acetylmuramic acid 6-phosphate etherase: unnamed protein product (SH0742).
  N-Acetylmuramate => N-Acetylmuramic acid 6-phosphate. N-Acetylmuramate + Protein N(pi)-phospho-L-histidine <=> N-Acetylmuramic acid 6-phosphate + Protein histidine (R08559, EC 2.7.1.192). Catalysed by sugar PTS system EIIA component: SH1484.
  alpha-D-Glucose 6-phosphate <=> beta-D-Fructose 6-phosphate (R02740, EC 5.3.1.9). Catalysed by glucose-6-phosphate isomerase: pgi (SH1988).
  alpha-D-Glucose 6-phosphate <=> D-Fructose 6-phosphate (R13199, EC 5.3.1.9). Catalysed by glucose-6-phosphate isomerase: pgi.
  D-Fructose => D-Fructose 6-phosphate. ATP + D-Fructose <=> ADP + D-Fructose 6-phosphate (R00760, EC 2.7.1.4). Catalysed by fructokinase: unnamed protein product (SH0992).
  D-Glucose => alpha-D-Glucose 6-phosphate. Protein N(pi)-phospho-L-histidine + D-Glucose <=> Protein histidine + alpha-D-Glucose 6-phosphate (R02738, EC 2.7.1.199). Catalysed by sugar PTS system EIIA component: SH1484; maltose/glucose PTS system EIICB component: ptsG (SH0358); glucose PTS system EIICBA or EIICB component: ptsG (SH0521).

Other genes on the map
  nanA (SH0282): N-acetylneuraminate lyase subunit [K01639; EC 4.1.3.3]
  capE (SH0392): capsular polysaccharide synthesis enzyme CapE [K15894; EC 4.2.1.115]

Modules complete in this genome
  UDP-Glc biosynthesis, Glc => UDP-Glc (M00549)
  UDP-GlcNAc biosynthesis, prokaryotes, Fru-6P => UDP-GlcNAc (M00909)
  UDP-MurNAc biosynthesis, Fru-6P => UDP-MurNAc (M00995)
